# Carbohydrate metabolism > oxidative pentose phosphate pathway > oxidative phase

Organism: Pisum sativum
Source: MapMan bin assignment (PLAZA 5.0)

Carbohydrate metabolism > oxidative pentose phosphate pathway > oxidative phase > glucose-6-phosphate dehydrogenase (5):
Psat1g084200 Psat3g014680 Psat3g169360 Psat3g187680 Psat4g195840

Carbohydrate metabolism > oxidative pentose phosphate pathway > oxidative phase > 6-phosphogluconolactonase (7):
Psat2g131640 Psat5g074120 Psat5g198560 Psat5g200720 Psat6g038760 Psat6g039000 Psat6g133960

Carbohydrate metabolism > oxidative pentose phosphate pathway > oxidative phase > 6-phosphogluconate dehydrogenase (2):
Psat3g194000, Psat7g028480

Identifier: 3.9.1
Parent bin: Carbohydrate metabolism > oxidative pentose phosphate pathway
Child terms with annotated genes: Carbohydrate metabolism > oxidative pentose phosphate pathway > oxidative phase > glucose-6-phosphate dehydrogenase (5); Carbohydrate metabolism > oxidative pentose phosphate pathway > oxidative phase > 6-phosphogluconolactonase (7); Carbohydrate metabolism > oxidative pentose phosphate pathway > oxidative phase > 6-phosphogluconate dehydrogenase (2)
